# Streptomycin biosynthesis - Ligilactobacillus animalis
KEGG pathway lani00521
Organism: Ligilactobacillus animalis (Prokaryotes > Bacteria > Bacilli > Ligilactobacillus)
Derived from the reference map by orthology, which does not show that the pathway is active here.
Only part of this genome's gene assignments is listed here.
Class: Metabolism > Biosynthesis of other secondary metabolites

## dTDP-L-Rha biosynthesis, Glc-1P => dTDP-L-Rha (module M00793, complete in this genome)
(1) D-Glucose 1-phosphate => dTDP-glucose. dTTP + D-Glucose 1-phosphate <=> Diphosphate + dTDP-glucose (R02328, EC 2.7.7.24). Catalysed by glucose-1-phosphate thymidylyltransferase: rfbA (FAX13_00810).
(2) dTDP-glucose => dTDP-4-oxo-6-deoxy-D-glucose. dTDP-glucose <=> dTDP-4-oxo-6-deoxy-D-glucose + H2O (R06513, EC 4.2.1.46). Catalysed by dTDP-glucose 4,6-dehydratase: rfbB (FAX13_00820).
(3) dTDP-4-oxo-6-deoxy-D-glucose <=> dTDP-4-dehydro-beta-L-rhamnose (R06514, EC 5.1.3.13). Catalysed by dTDP-4-dehydrorhamnose 3,5-epimerase: rfbC (FAX13_00815).
(4) dTDP-4-dehydro-beta-L-rhamnose => dTDP-L-rhamnose. dTDP-L-rhamnose + NADP+ <=> dTDP-4-dehydro-beta-L-rhamnose + NADPH + H+ (R02777, EC 1.1.1.133). Catalysed by dTDP-4-dehydrorhamnose reductase: rfbD (FAX13_00825).

## Modules complete in this genome
  dTDP-L-Rha biosynthesis, Glc-1P => dTDP-L-Rha (M00793)
